# RNA biosynthesis > organelle machinery > RNA polymerase activities > plastid-encoded RNA polymerase (PEP) complex > essential co-factor components > component PAP6/FLN1

Organism: Elaeis guineensis
Source: MapMan bin assignment (PLAZA 5.0)

Genes assigned to this bin (1):
- p5.00_sc00020_p0237

Identifier: 15.6.1.2.2.6
Parent bin: RNA biosynthesis > organelle machinery > RNA polymerase activities > plastid-encoded RNA polymerase (PEP) complex > essential co-factor components
